Organism: Homo sapiens
Evidence: text mining, prediction, high-throughput screens or automatic expansion of pathway diagrams; not curated as such by hand

Text-mined or predicted regulation:
1. STAT1 (Signal transducer and activator of transcription 1-alpha/beta) regulates transcription of [this gene product] [PAZAR, DoRothEA confidence D; PMID 17558387]
2. Transcription factors without a cited paper, each regulates transcription of [this gene product]: CEBPB [ENCODE-distal]; FOXA1 [JASPAR, PAZAR, DoRothEA confidence C]; MITF [PAZAR, DoRothEA confidence D]; SETDB1 [ENCODE-proximal]; SNAPC4 [ReMap, DoRothEA confidence D]

Target: YY1AP1
Identifier: Q9H869
Protein name: YY1-associated protein 1